A KEGG organism pathway
Organism: Candidatus Blochmanniella floridana (Prokaryotes > Bacteria > Enterobacteria > Blochmanniella)
The steps and any description are KEGG's general ones. This genome's genes are matched to them by orthology.

Reaction sequence 1 (genes listed for only part of it):
(1) Malonyl-[acyl-carrier protein] => Malonyl-[acp] methyl ester. Reaction R09543. No gene is listed for this step.
(2) Malonyl-[acp] methyl ester => 3-Ketoglutaryl-[acp] methyl ester. Malonyl-[acp] methyl ester + Malonyl-[acyl-carrier protein] <=> 3-Ketoglutaryl-[acp] methyl ester + CO2 + Acyl-carrier protein (R10115, EC 2.3.1.41). Catalysed by 3-oxoacyl-[acyl-carrier-protein] synthase I: fabB (Bfl498).
(3) 3-Ketoglutaryl-[acp] methyl ester => 3-Hydroxyglutaryl-[acp] methyl ester. 3-Ketoglutaryl-[acp] methyl ester + NADPH + H+ <=> 3-Hydroxyglutaryl-[acp] methyl ester + NADP+ (R10116, EC 1.1.1.100). Catalysed by 3-oxoacyl-[acyl-carrier protein] reductase: fabG (Bfl404).
(4) 3-Hydroxyglutaryl-[acp] methyl ester => Enoylglutaryl-[acp] methyl ester. 3-Hydroxyglutaryl-[acp] methyl ester <=> Enoylglutaryl-[acp] methyl ester + H2O (R10117, EC 4.2.1.59). Catalysed by 3-hydroxyacyl-[acyl-carrier-protein] dehydratase: fabZ (Bfl282).
(5) Enoylglutaryl-[acp] methyl ester => Glutaryl-[acp] methyl ester. Enoylglutaryl-[acp] methyl ester + NADPH + H+ <=> Glutaryl-[acp] methyl ester + NADP+ (R10118, EC 1.3.1.10). Catalysed by enoyl-[acyl-carrier protein] reductase I: fabI (Bfl424).
(6) Glutaryl-[acp] methyl ester => 3-Ketopimeloyl-[acp] methyl ester. Glutaryl-[acp] methyl ester + Malonyl-[acyl-carrier protein] <=> 3-Ketopimeloyl-[acp] methyl ester + CO2 + Acyl-carrier protein (R10119, EC 2.3.1.41). Catalysed by 3-oxoacyl-[acyl-carrier-protein] synthase I: fabB.
(7) 3-Ketopimeloyl-[acp] methyl ester => 3-Hydroxypimeloyl-[acp] methyl ester. 3-Ketopimeloyl-[acp] methyl ester + NADPH + H+ <=> 3-Hydroxypimeloyl-[acp] methyl ester + NADP+ (R10120, EC 1.1.1.100). Catalysed by 3-oxoacyl-[acyl-carrier protein] reductase: fabG.
(8) 3-Hydroxypimeloyl-[acp] methyl ester => Enoylpimeloyl-[acp] methyl ester. 3-Hydroxypimeloyl-[acp] methyl ester <=> Enoylpimeloyl-[acp] methyl ester + H2O (R10121, EC 4.2.1.59). Catalysed by 3-hydroxyacyl-[acyl-carrier-protein] dehydratase: fabZ.
(9) Enoylpimeloyl-[acp] methyl ester => Pimeloyl-[acyl-carrier protein] methyl ester. Enoylpimeloyl-[acp] methyl ester + NADPH + H+ <=> Pimeloyl-[acyl-carrier protein] methyl ester + NADP+ (R10122, EC 1.3.1.10). Catalysed by enoyl-[acyl-carrier protein] reductase I: fabI.
(10) Pimeloyl-[acyl-carrier protein] methyl ester => Pimeloyl-[acyl-carrier protein]. Reaction R09725. No gene is listed for this step.

Further reactions:
* Biotin => Biotinyl-5'-AMP. ATP + Biotin <=> Diphosphate + Biotinyl-5'-AMP (R01074, EC 6.3.4.15). Catalysed by BirA family transcriptional regulator, biotin operon repressor / biotin---[acetyl-CoA-carboxylase] ligase: birA (Bfl184).
* Biotinyl-5'-AMP => Holo-[carboxylase]. Biotinyl-5'-AMP + Apo-[carboxylase] <=> AMP + Holo-[carboxylase] (R05145, EC 6.3.4.15). Catalysed by BirA family transcriptional regulator, biotin operon repressor / biotin---[acetyl-CoA-carboxylase] ligase: birA.

This pathway is Biotin metabolism - Candidatus Blochmanniella floridana.
KEGG pathway bfl00780
Class: Metabolism > Metabolism of cofactors and vitamins

Biotin (vitamin H or vitamin B7) is the essential cofactor of biotin-dependent carboxylases, such as pyruvate carboxylase and acetyl-CoA carboxylase. Mammals cannot synthesize biotin, while in bacteria, fungi, and plants it is synthesized from pimelate thioester through different pathways. In E. coli and many organisms, pimelate thioester is derived from malonyl-ACP. The pathway starts with the methylation to malonyl-ACP methyl ester, followed by the fatty acid chain elongation cycle to form pimeloyl-ACP methyl ester, which is then demethylated to form pimeloyl-ACP. Pimeloyl-ACP is converted to biotin through the final four steps in the biotin bicyclic ring assembly, which are conserved among biotin-producing organisms. In B. subtilis, biotin is derived from pimeloyl-ACP formed by oxidative cleavage of long-chain acyl-ACPs. Some bacteria synthesize biotin from pimeloyl-CoA derived from pimelate. Biotin is covalently attached to biotin-dependent carboxylase by biotin protein ligase, also known as holocarboxylase synthase in mammals, to form an active holocarboxylase. After degradation of the biotinylated carboxylase into biocytin, it is further degraded by biotinidase to release free biotin, which is recycled in holocarboxylase synthesis. Biotin is catabolized by beta-oxidation of the valeric acid side chain or oxidation of sulfur in the heterocyclic ring.
